EMBL GEMs Aliicoccus persicus IBRC M10081: TCA cycle
Organism: Aliicoccus persicus IBRC M10081
3 reactions and 5 genes.
The model file names no subsystems; reactions are grouped by the subsystem or pathway that their identifiers have in BiGG, VMH, KEGG or MetaCyc, so a group may be only a fragment of its pathway.

1. 2-oxoglutarate synthase (rev), EC 1.2.7.3
   2-Oxoglutarate + CoA + H+ + Oxidized ferredoxin -> CO2 + Succinyl-CoA + Reduced ferredoxin  (cytosol)
   Genes: WP_091473030.1 and WP_091473032.1

2. Pyruvate dehydrogenase (dihydrolipoamide dehydrogenase) reversible, EC 1.8.1.4
   NAD+ + Dihydrolipoamide -> H+ + NADH + Lipoamide  (cytosol)
   Genes: WP_091472611.1 or WP_091473400.1

3. Oxoglutarate dehydrogenase (lipoamide), EC 1.2.4.2
   2-Oxoglutarate + H+ + Lipoamide <-> CO2 + S Succinyldihydrolipoamide  (cytosol)
   Genes: WP_091473236.1